AGORA2 Alistipes indistinctus YIT 12060: Starch and sucrose metabolism
Organism: Alistipes indistinctus YIT 12060
9 reactions and 13 genes.

- cellobiose + H2O => 2 D-glucose in the cytosol. 1,4-beta-D-Glucan glucohydrolase (EC 3.2.1.21), encoded by (g.27472.CDS.1931 or g.27472.CDS.698) or g.27472.CDS.1607.
- H2O + alpha-Methyl-D-glucoside <=> D-glucose + methanol in the cytosol. beta-glucosidase (methyl-alpha-D-glucoside) (EC 3.2.1.21), encoded by g.27472.CDS.698 or g.27472.CDS.1931.
- H2O + beta-Methylglucoside <=> D-glucose + methanol in the cytosol. beta-glucosidase (EC 3.2.1.21), encoded by g.27472.CDS.1931 or g.27472.CDS.698.
- Glycogen + phosphate => D-Glucose 1-phosphate in the cytosol. glycogen phosphorylase, encoded by g.27472.CDS.571.
- 3-Phospho-D-glyceroyl phosphate + D-Glucose 1-phosphate <=> 3-Phospho-D-glycerate + Alpha-D-Glucose 1,6-bisphosphate in the cytosol. 3 phospho D glyceroyl phosphate alpha D glucose 1 phosphate 6 phosphotransferase, encoded by g.27472.CDS.980 or g.27472.CDS.1893.
- Trehalose <=> Maltose in the cytosol. maltose trehalose isomerase (EC 5.4.99.16), encoded by g.27472.CDS.578 or g.27472.CDS.685.
- H2O + Maltose => 2 D-glucose in the cytosol. Alpha-Glucosidase (EC 3.2.1.20), encoded by (g.27472.CDS.1249 or g.27472.CDS.156) or g.27472.CDS.1787.
- Acetyl-CoA + Maltose <=> Acetyl-maltose + CoA in the cytosol. maltose O-acetyltransferase (EC 2.3.1.79), encoded by g.27472.CDS.2029 or g.27472.CDS.1268.
- H2O + Trehalose => 2 D-glucose in the cytosol. Alpha, Alpha-Trehalase (EC 3.2.1.28), no gene assigned.